# Cytoskeleton > microfilament network > actin filament protein

Organism: Galdieria sulphuraria
Source: MapMan bin assignment (Mercator4 X4, Ensembl Plants 39)

Genes assigned to this bin (5):
- Gasu_17630 (actin)
- Gasu_09820 (actin)
- Gasu_15600 (actin)
- Gasu_01760 (actin)
- Gasu_35290 (actin)

Identifier: 20.2.1
Parent bin: Cytoskeleton > microfilament network
